Histidine metabolism - Gossypium arboreum (tree cotton)
KEGG pathway gab00340
Organism: Gossypium arboreum (tree cotton) (Eukaryotes > Plants > Eudicots > Mallow family)
Genes are placed on KEGG's reference pathway by orthology. The organism may not use every step.
Class: Metabolism > Amino acid metabolism

Histidine biosynthesis, PRPP => histidine (module M00026, complete in this genome):
(1) 5-Phospho-alpha-D-ribose 1-diphosphate <=> 1-(5-Phospho-D-ribosyl)-ATP. 1-(5-Phospho-D-ribosyl)-ATP + Diphosphate <=> ATP + 5-Phospho-alpha-D-ribose 1-diphosphate (R01071, EC 2.4.2.17). Catalysed by ATP phosphoribosyltransferase: 108458072, 108476926.
(2) 1-(5-Phospho-D-ribosyl)-ATP => Phosphoribosyl-AMP. 1-(5-Phospho-D-ribosyl)-ATP + H2O <=> Phosphoribosyl-AMP + Diphosphate (R04035, EC 3.6.1.31). Catalysed by phosphoribosyl-AMP cyclohydrolase / phosphoribosyl-ATP pyrophosphohydrolase: 108454550.
(3) Phosphoribosyl-AMP => 5-(5-Phospho-D-ribosylaminoformimino)-1-(5-phosphoribosyl)-imidazole-4-carboxamide. Phosphoribosyl-AMP + H2O <=> 5-(5-Phospho-D-ribosylaminoformimino)-1-(5-phosphoribosyl)-imidazole-4-carboxamide (R04037, EC 3.5.4.19). Catalysed by phosphoribosyl-AMP cyclohydrolase / phosphoribosyl-ATP pyrophosphohydrolase: 108454550.
(4) 5-(5-Phospho-D-ribosylaminoformimino)-1-(5-phosphoribosyl)-imidazole-4-carboxamide <=> N-(5'-Phospho-D-1'-ribulosylformimino)-5-amino-1-(5''-phospho-D-ribosyl)-4-imidazolecarboxamide (R04640, EC 5.3.1.16). Catalysed by phosphoribosylformimino-5-aminoimidazole carboxamide ribotide isomerase: 108460761.
(5) N-(5'-Phospho-D-1'-ribulosylformimino)-5-amino-1-(5''-phospho-D-ribosyl)-4-imidazolecarboxamide => D-erythro-1-(Imidazol-4-yl)glycerol 3-phosphate. N-(5'-Phospho-D-1'-ribulosylformimino)-5-amino-1-(5''-phospho-D-ribosyl)-4-imidazolecarboxamide + L-Glutamine <=> D-erythro-1-(Imidazol-4-yl)glycerol 3-phosphate + 1-(5'-Phosphoribosyl)-5-amino-4-imidazolecarboxamide + L-Glutamate (R04558, EC 4.3.2.10). Catalysed by imidazole glycerol-phosphate synthase: 108473730, 108489464.
(6) D-erythro-1-(Imidazol-4-yl)glycerol 3-phosphate => 3-(Imidazol-4-yl)-2-oxopropyl phosphate. D-erythro-1-(Imidazol-4-yl)glycerol 3-phosphate <=> 3-(Imidazol-4-yl)-2-oxopropyl phosphate + H2O (R03457, EC 4.2.1.19). Catalysed by imidazoleglycerol-phosphate dehydratase: 108454872.
(7) 3-(Imidazol-4-yl)-2-oxopropyl phosphate <=> L-Histidinol phosphate. L-Histidinol phosphate + 2-Oxoglutarate <=> 3-(Imidazol-4-yl)-2-oxopropyl phosphate + L-Glutamate (R03243, EC 2.6.1.9). Catalysed by histidinol-phosphate aminotransferase: 108454144.
(8) L-Histidinol phosphate => L-Histidinol. L-Histidinol phosphate + H2O <=> L-Histidinol + Orthophosphate (R03013, EC 3.1.3.15). Catalysed by inositol-phosphate phosphatase / L-galactose 1-phosphate phosphatase / histidinol-phosphatase: 108474730.
(9) L-Histidinol => L-Histidinal. L-Histidinol + NAD+ <=> L-Histidinal + NADH + H+ (R03012, EC 1.1.1.23). Catalysed by histidinol dehydrogenase: 108463769.
(10) L-Histidinal => L-Histidine. L-Histidinal + H2O + NAD+ <=> L-Histidine + NADH + H+ (R01163, EC 1.1.1.23). Catalysed by histidinol dehydrogenase: 108463769.

Further reactions:
  L-Glutamate + L-Cysteine => gamma-L-Glutamyl-L-cysteine. ATP + L-Glutamate + L-Cysteine <=> ADP + Orthophosphate + gamma-L-Glutamyl-L-cysteine (R00894, EC 6.3.2.2). Catalysed by glutamate---cysteine ligase: 108457276.
  Imidazole-4-acetaldehyde => Imidazole-4-acetate. Imidazole-4-acetaldehyde + NAD+ + H2O <=> Imidazole-4-acetate + NADH + H+ (R04065, EC 1.2.1.3). Catalysed by aldehyde dehydrogenase (NAD+): 108452532, 108454985, 108458013, 108465053, 108466978, 108470750, 108474904, 108477187, 108479632, 108486541; aldehyde dehydrogenase family 7 member A1: 108473666.
  Carnosine => beta-Alanyl-N(pi)-methyl-L-histidine. S-Adenosyl-L-methionine + Carnosine <=> S-Adenosyl-L-homocysteine + beta-Alanyl-N(pi)-methyl-L-histidine (R02144, EC 2.1.1.22). Catalysed by carnosine N-methyltransferase: 108471718.

Modules complete in this genome:
  Histidine biosynthesis, PRPP => histidine (M00026)
